EMBL GEMs Hahella ganghwensis DSM 17046: Nucleotide Salvage Pathway
Organism: Hahella ganghwensis DSM 17046
98 reactions and 75 genes.
The model file names no subsystems; reactions are grouped by the subsystem or pathway that their identifiers have in BiGG, VMH, KEGG or MetaCyc, so a group may be only a fragment of its pathway.

reaction | equation | compartment | EC | gene rule | PMID
Adenylate kinase | AMP + ATP <=> 2 ADP | cytosol | 2.7.4.3 | WP_020406171.1 | -
Adenylate cyclase | ATP => CAMP + Diphosphate | cytosol | 4.6.1.1 | WP_020409506.1 or WP_020409974.1 or WP_020410784.1 | -
3',5'-cyclic-nucleotide phosphodiesterase | CAMP + H2O => AMP + H+ | cytosol | 3.1.4.53 | WP_020406444.1 or WP_020406507.1 or WP_020409683.1 or WP_020410335.1 | -
ADPribose diphosphatase | ADPribose + H2O => AMP + 2 H+ + Alpha-D-Ribose 5-phosphate | cytosol | 3.6.1.13 | WP_020407483.1 or WP_020409405.1 or WP_020410337.1 | -
Ap4A synthetase | 2 ATP + H+ => P1,P4-Bis(5'-adenosyl) tetraphosphate + Diphosphate | cytosol | 2.7.7 | WP_020405542.1 or WP_020407565.1 | -
Ap4A hydrolase | P1,P4-Bis(5'-adenosyl) tetraphosphate + H2O => 2 ADP + 2 H+ | cytosol | 3.6.1.41 | WP_020406992.1 | -
ATP amine hydrolysis (spontaneous) | ATP + H+ + H2O => ITP + Ammonium | cytosol | 3.5.4.18 | none (spontaneous) | -
Adentylate kinase (ITP) | AMP + ITP <=> ADP + IDP | cytosol | - | - | -
Nucleoside-triphosphatase (ITP) | H2O + ITP => H+ + IDP + Phosphate | cytosol | 3.6.1.5 | WP_020407571.1 | -
Nucleoside triphosphate pyrophosphorylase (itp) | H2O + ITP => H+ + IMP + Diphosphate | cytosol | 3.6.1.8 | WP_020406014.1 | -
5'-nucleotidase (IMP) | H2O + IMP => Inosine + Phosphate | cytosol | 3.1.3.5 | WP_020409744.1 or WP_026180088.1 | -
Inosine hydrolase | H2O + Inosine => Hypoxanthine + D-Ribose | cytosol | 3.2.2.8 | WP_020409745.1 | -
Hypoxanthine dehydrogenase | H2O + Hypoxanthine + NAD+ => H+ + NADH + Xanthine | cytosol | 1.17.1.4 | WP_020405357.1 or WP_020407702.1 or WP_020407704.1 or (WP_020406401.1 and WP_020406402.1) | -
Xanthine dehydrogenase | H2O + NAD+ + Xanthine => H+ + NADH + Urate | cytosol | 1.17.1.4 | WP_020405357.1 or WP_020407702.1 or WP_020407704.1 or (WP_020406401.1 and WP_020406402.1) | -
Xanthine phosphoribosyltransferase | 5-Phospho-alpha-D-ribose 1-diphosphate + Xanthine => Diphosphate + Xanthosine 5'-phosphate | cytosol | 2.4.2.8 | WP_020410047.1 | -
5'-nucleotidase (XMP) | H2O + Xanthosine 5'-phosphate => Phosphate + Xanthosine | cytosol | 3.1.3.5 | WP_020407510.1 or WP_020409744.1 or WP_026180088.1 | -
Xanthosine hydrolase | H2O + Xanthosine => D-Ribose + Xanthine | cytosol | 3.2.2.1 | WP_020409745.1 | -
Hypoxanthine phosphoribosyltransferase (Hypoxanthine) | Hypoxanthine + 5-Phospho-alpha-D-ribose 1-diphosphate => IMP + Diphosphate | cytosol | 2.4.2.8 | WP_020407425.1 or WP_020410047.1 | -
Purine-nucleoside phosphorylase (Deoxyinosine) | Deoxyinosine + Phosphate <=> 2-Deoxy-D-ribose 1-phosphate + Hypoxanthine | cytosol | 2.4.2.4 | - | -
Deoxyuridine phosphorylase | Deoxyuridine + Phosphate <=> 2-Deoxy-D-ribose 1-phosphate + Uracil | cytosol | 2.4.2.4 | WP_020406932.1 | -
Thymidine phosphorylase | Phosphate + Thymidine <=> 2-Deoxy-D-ribose 1-phosphate + Thymine | cytosol | 2.4.2.4 | WP_020406932.1 | -
Uracil phosphoribosyltransferase | 5-Phospho-alpha-D-ribose 1-diphosphate + Uracil => Diphosphate + UMP | cytosol | 2.4.2.9 | WP_020407062.1 or WP_020409113.1 or WP_026180211.1 | -
5'-nucleotidase (UMP) | H2O + UMP => Phosphate + Uridine | cytosol | 3.1.3.5 | WP_020407510.1 or WP_020409744.1 or WP_026180088.1 | -
Uridine kinase  ATPUridine | ATP + Uridine => ADP + H+ + UMP | cytosol | 2.7.1.48 | WP_020405700.1 | -
UMP kinase | ATP + UMP <=> ADP + UDP | cytosol | 2.7.4.4 | WP_020406472.1 or WP_020406766.1 | -
Uridine kinase (GTP:Uridine) | GTP + Uridine => GDP + H+ + UMP | cytosol | 2.7.1.48 | WP_020405700.1 or WP_020410113.1 | -
Cytosine deaminase | Cytosine + H+ + H2O => Ammonium + Uracil | cytosol | 3.5.4.1 | WP_020408110.1 or WP_020409106.1 | -
Cytidylate kinase (CMP) | ATP + CMP <=> ADP + CDP | cytosol | 2.7.4.25 | WP_020406766.1 | -
Nucleoside-diphosphate kinase (ATP:CDP) | ATP + CDP <=> ADP + CTP | cytosol | 2.7.4.6 | WP_020408507.1 | -
Nucleoside-triphosphatase (CTP) | CTP + H2O => CDP + H+ + Phosphate | cytosol | 3.6.1.5 | WP_020407571.1 | -
Ribonucleoside-diphosphate reductase (CDP) | CDP + Reduced thioredoxin => DCDP + H2O + Oxidized thioredoxin | cytosol | 1.17.4.1 | WP_020408075.1 or WP_020410843.1 or WP_026180322.1 or (WP_020407148.1 and WP_020407149.1) | -
Cytidylate kinase (dCMP) | ATP + DCMP <=> ADP + DCDP | cytosol | 2.7.4.25 | WP_020406766.1 | -
Nucleoside-diphosphate kinase (ATP:dCDP) | ATP + DCDP <=> ADP + DCTP | cytosol | 2.7.4.6 | WP_020408507.1 | -
DCTP deaminase | DCTP + H+ + H2O => DUTP + Ammonium | cytosol | 3.5.4.13 | WP_026180084.1 | -
DUTP diphosphatase | DUTP + H2O => DUMP + H+ + Diphosphate | cytosol | 3.6.1.23 | WP_020410653.1 | -
5'-nucleotidase (dUMP) | DUMP + H2O => Deoxyuridine + Phosphate | cytosol | 3.1.3.89 | WP_020407510.1 or WP_020407951.1 or WP_020409744.1 or WP_026180088.1 | -
Thymidylate synthase | DUMP + 5,10-Methylenetetrahydrofolate => 7,8-Dihydrofolate + DTMP | cytosol | 2.1.1.45 | WP_020406454.1 or WP_020409335.1 | -
DTMP kinase | ATP + DTMP <=> ADP + DTDP | cytosol | 2.7.4.9 | WP_020408409.1 | -
Nucleoside-diphosphate kinase (ATP:dTDP) | ATP + DTDP <=> ADP + DTTP | cytosol | 2.7.4.6 | WP_020408507.1 | -
Nucleoside triphosphate pyrophosphorylase (dttp) | DTTP + H2O => DTMP + H+ + Diphosphate | cytosol | 3.6.1.19 | WP_020406167.1 | -
5'-nucleotidase (dTMP) | DTMP + H2O => Phosphate + Thymidine | cytosol | 3.1.3.89 | WP_020407510.1 or WP_020407951.1 or WP_020409744.1 or WP_026180088.1 | -
Thymidine kinase (ATP:thymidine) | ATP + Thymidine => ADP + DTMP + H+ | cytosol | 2.7.1.21 | - | -
Nucleoside-diphosphate kinase (ATP:dUDP) | ATP + DUDP <=> ADP + DUTP | cytosol | 2.7.4.6 | WP_020408507.1 | -
Nucleoside triphosphate pyrophosphorylase (dctp) | DCTP + H2O => DCMP + H+ + Diphosphate | cytosol | 3.6.1.65 | WP_020406167.1 | -
5'-nucleotidase (dCMP) | DCMP + H2O => Deoxycytidine + Phosphate | cytosol | 3.1.3.89 | WP_020407510.1 or WP_020407951.1 or WP_020409744.1 or WP_026180088.1 | -
Nucleoside triphosphate pyrophosphorylase (ctp) | CTP + H2O => CMP + H+ + Diphosphate | cytosol | 3.6.1.8 | WP_020406167.1 | -
Ribonucleoside-triphosphate reductase (CTP) (flavodoxin) | CTP + Flavodoxin (reduced) - obsolete => DCTP + H2O + Flavodoxin (oxidized) - obsolete | cytosol | - | - | -
Diguanylate cyclase | 2 GTP => 2 Diphosphate + Cyclic diguanosine monophosphate | cytosol | - | WP_020405634.1 or WP_020407255.1 or WP_020407933.1 or WP_020408028.1 or WP_020409313.1 or WP_020409441.1 or WP_020409684.1 or WP_020410026.1 or WP_020410049.1 or WP_020410101.1 or WP_020410107.1 or WP_020410366.1 or WP_020410553.1 or WP_020410877.1 or WP_026179957.1 or WP_083921201.1 or WP_083921209.1 | -
GTP amine hydrolysis (spontaneous) | GTP + H+ + H2O => Ammonium + XTP | cytosol | - | none (spontaneous) | -
Nucleoside triphosphate pyrophosphorylase (xtp) | H2O + XTP => H+ + Diphosphate + Xanthosine 5'-phosphate | cytosol | 3.6.1.66 | WP_020406014.1 | -
Guanylate cyclase | GTP => 3',5'-Cyclic GMP + Diphosphate | cytosol | 4.6.1.2 | WP_020409506.1 or WP_020410784.1 | -
3',5'-cyclic-nucleotide phosphodiesterase | 3',5'-Cyclic GMP + H2O => GMP + H+ | cytosol | 3.1.4.35 | WP_020406444.1 or WP_020406507.1 or WP_020410335.1 | -
Guanylate kinase (GMP:ATP) | ATP + GMP <=> ADP + GDP | cytosol | 2.7.4.8 | WP_020405503.1 | -
5'-nucleotidase (GMP) | GMP + H2O => Guanosine + Phosphate | cytosol | 3.1.3.5 | WP_020407510.1 or WP_020409744.1 or WP_026180088.1 | -
Guanine deaminase | Guanine + H+ + H2O => Ammonium + Xanthine | cytosol | 3.5.4.3 | WP_020406408.1 or WP_020408009.1 | -
Guanine phosphoribosyltransferase | Guanine + 5-Phospho-alpha-D-ribose 1-diphosphate => GMP + Diphosphate | cytosol | 2.4.2.8 | WP_020407425.1 or WP_020410047.1 | -
Linear diguanylate phosphodiesterase | H2O + 5-Phosphoguanylyl(3->5)guanosine => 2 GMP + H+ | cytosol | - | - | -
Nucleoside-diphosphate kinase (ATP:GDP) | ATP + GDP <=> ADP + GTP | cytosol | 2.7.4.6 | WP_020408507.1 | -
Nucleoside-diphosphate kinase (ATP:UDP) | ATP + UDP <=> ADP + UTP | cytosol | 2.7.4.6 | WP_020408507.1 | -
Nucleoside triphosphate pyrophosphorylase (utp) | H2O + UTP => H+ + Diphosphate + UMP | cytosol | 3.6.1.8 | WP_020406167.1 | -
Nicotinate-nucleotide adenylyltransferase | ATP + H+ + Nicotinate D-ribonucleotide <=> Deamino-NAD+ + Diphosphate | cytosol | 2.7.7.18 | WP_020409347.1 or WP_026179983.1 | -
5'-nucleotidase (XMP) | H2O + Xanthosine 5'-phosphate => Phosphate + Xanthosine | periplasm | 3.1.3.5 | WP_020409744.1 | -
5'-nucleotidase (IMP) | H2O + IMP => Inosine + Phosphate | periplasm | 3.1.3.5 | WP_020409744.1 | -
5'-nucleotidase (dIMP) (periplasm) | DIMP + H2O => Deoxyinosine + Phosphate | periplasm | - | WP_020409744.1 | -
5'-nucleotidase (dUMP) | DUMP + H2O => Deoxyuridine + Phosphate | periplasm | 3.1.3.89 | WP_020409744.1 | -
5'-nucleotidase (UMP) | H2O + UMP => Phosphate + Uridine | periplasm | 3.1.3.5 | WP_020409744.1 | -
5'-nucleotidase (dCMP) | DCMP + H2O => Deoxycytidine + Phosphate | periplasm | 3.1.3.89 | WP_020409744.1 | -
5'-nucleotidase (CMP) | CMP + H2O => Cytidine + Phosphate | cytosol | 3.1.3.91 | WP_020407510.1 or WP_020409744.1 or WP_026180088.1 | -
ATP:cytidine 5'-phosphotransferase | ATP + Cytidine => ADP + CMP + H+ | cytosol | 2.7.1.48 | WP_020405700.1 | -
Cytidine kinase (GTP) | Cytidine + GTP => CMP + GDP + H+ | cytosol | 2.7.1.48 | WP_020405700.1 or WP_020410113.1 | -
5'-nucleotidase (CMP) | CMP + H2O => Cytidine + Phosphate | periplasm | 3.1.3.91 | WP_020409744.1 | -
5'-nucleotidase (dTMP) | DTMP + H2O => Phosphate + Thymidine | periplasm | 3.1.3.89 | WP_020409744.1 | -
5'-nucleotidase (dAMP) | DAMP + H2O => Deoxyadenosine + Phosphate | periplasm | 3.1.3.89 | WP_020409744.1 | -
5'-nucleotidase (AMP) | AMP + H2O => Adenosine + Phosphate | cytosol | 3.1.3.5 | WP_020407510.1 or WP_020409744.1 or WP_026180088.1 | -
Adenosine deaminase | Adenosine + H+ + H2O => Inosine + Ammonium | cytosol | 3.5.4.4 | WP_020410428.1 | -
5'-nucleotidase (AMP) | AMP + H2O => Adenosine + Phosphate | periplasm | 3.1.3.5 | WP_020409744.1 | -
5'-nucleotidase (dGMP) | DGMP + H2O => Deoxyguanosine + Phosphate | periplasm | 3.1.3.89 | WP_020409744.1 | -
5'-nucleotidase (GMP) | GMP + H2O => Guanosine + Phosphate | periplasm | 3.1.3.5 | WP_020409744.1 | -
Nucleoside-triphosphatase (GTP) | GTP + H2O => GDP + H+ + Phosphate | cytosol | 3.6.5.6 | WP_020407571.1 | -
Nucleoside triphosphate pyrophosphorylase (gtp) | GTP + H2O => GMP + H+ + Diphosphate | cytosol | 3.6.1.8 | WP_020406167.1 or WP_026180246.1 | -
Nucleoside triphosphate pyrophosphorylase (atp) | ATP + H2O => AMP + H+ + Diphosphate | cytosol | 3.6.1.8 | WP_020406167.1 | -
Pyruvate kinase(3) | GDP + H+ + Phosphoenolpyruvate => GTP + Pyruvate | cytosol | 2.7.1.40 | - | -
Ribonucleoside-diphosphate reductase (ADP) | ADP + Reduced thioredoxin => DADP + H2O + Oxidized thioredoxin | cytosol | 1.17.4.1 | WP_020408075.1 or WP_020410843.1 or WP_026180322.1 or (WP_020407148.1 and WP_020407149.1) | -
Deoxyadenylate kinase | ATP + DAMP <=> ADP + DADP | cytosol | 2.7.4.3 | WP_020406171.1 or WP_020410033.1 | -
Nucleoside-diphosphate kinase (ATP:dADP) | ATP + DADP <=> ADP + DATP | cytosol | 2.7.4.6 | WP_020408507.1 | -
DATP amine hydrolysis (spontaneous) | DATP + H+ + H2O => DITP + Ammonium | cytosol | - | none (spontaneous) | -
Nucleoside triphosphate pyrophosphorylase (ditp) | DITP + H2O => DIMP + H+ + Diphosphate | cytosol | 3.6.1.66 | WP_020406014.1 | -
5'-nucleotidase (dIMP) | DIMP + H2O => Deoxyinosine + Phosphate | cytosol | - | WP_020407951.1 or WP_026180088.1 | -
Nucleoside triphosphate pyrophosphorylase (datp) | DATP + H2O => DAMP + H+ + Diphosphate | cytosol | 3.6.1.19 | WP_020406167.1 | -
5'-nucleotidase (dAMP) | DAMP + H2O => Deoxyadenosine + Phosphate | cytosol | 3.1.3.89 | WP_020407510.1 or WP_020407951.1 or WP_020409744.1 or WP_026180088.1 | -
Deoxyadenosine deaminase | Deoxyadenosine + H+ + H2O => Deoxyinosine + Ammonium | cytosol | 3.5.4.4 | WP_020410428.1 | -
Ribonucleoside-diphosphate reductase (GDP) | GDP + Reduced thioredoxin => DGDP + H2O + Oxidized thioredoxin | cytosol | 1.17.4.1 | WP_020408075.1 or WP_020410843.1 or WP_026180322.1 or (WP_020407148.1 and WP_020407149.1) | -
Deoxyguanylate kinase (dGMP:ATP) | ATP + DGMP <=> ADP + DGDP | cytosol | 2.7.4.8 | WP_020405503.1 | -
Nucleoside-diphosphate kinase (ATP:dGDP) | ATP + DGDP <=> ADP + DGTP | cytosol | 2.7.4.6 | WP_020408507.1 | -
Nucleoside triphosphate pyrophosphorylase (dgtp) | DGTP + H2O => DGMP + H+ + Diphosphate | cytosol | 3.6.1.19 | WP_020406167.1 or WP_026180246.1 | -
5'-nucleotidase (dGMP) | DGMP + H2O => Deoxyguanosine + Phosphate | cytosol | 3.1.3.89 | WP_020407510.1 or WP_020407951.1 or WP_020409744.1 or WP_026180088.1 | -
Ribonucleoside-diphosphate reductase (UDP) | Reduced thioredoxin + UDP => DUDP + H2O + Oxidized thioredoxin | cytosol | 1.17.4.1 | WP_020408075.1 or WP_020410843.1 or WP_026180322.1 or (WP_020407148.1 and WP_020407149.1) | -
Ribonucleoside-triphosphate reductase (ATP) (flavodoxin) | ATP + Flavodoxin (reduced) - obsolete => DATP + H2O + Flavodoxin (oxidized) - obsolete | cytosol | - | - | -